# Arginine and proline metabolism - Comamonas flocculans
KEGG pathway cof00330
Organism: Comamonas flocculans (Prokaryotes > Bacteria > Betaproteobacteria > Comamonas)
The steps and any description are KEGG's general ones. This genome's genes are matched to them by orthology.
Class: Metabolism > Amino acid metabolism

Proline biosynthesis, glutamate => proline (module M00015, complete in this genome):
1) L-Glutamate => L-Glutamyl 5-phosphate. ATP + L-Glutamate <=> ADP + L-Glutamyl 5-phosphate (R00239, EC 2.7.2.11). Catalysed by glutamate 5-kinase: FOZ74_01000.
2) L-Glutamyl 5-phosphate => L-Glutamate 5-semialdehyde. L-Glutamate 5-semialdehyde + Orthophosphate + NADP+ <=> L-Glutamyl 5-phosphate + NADPH + H+ (R03313, EC 1.2.1.41). Catalysed by glutamate-5-semialdehyde dehydrogenase: FOZ74_06435.
3) L-Glutamate 5-semialdehyde <=> (S)-1-Pyrroline-5-carboxylate. L-Glutamate 5-semialdehyde <=> (S)-1-Pyrroline-5-carboxylate + H2O (R03314). Non-enzymatic.
4) (S)-1-Pyrroline-5-carboxylate <=> L-Proline. L-Proline + NADP+ <=> (S)-1-Pyrroline-5-carboxylate + NADPH + H+ (R01251, EC 1.5.1.2). Catalysed by pyrroline-5-carboxylate reductase: FOZ74_08845.

Proline degradation, proline => glutamate (module M00970, complete in this genome):
1) L-Proline => (S)-1-Pyrroline-5-carboxylate. L-Proline + Quinone <=> (S)-1-Pyrroline-5-carboxylate + Hydroquinone (R01253, EC 1.5.5.2). Catalysed by RHH-type transcriptional regulator, proline utilization regulon repressor / proline dehydrogenase / delta 1-pyrroline-5-carboxylate dehydrogenase: putA (FOZ74_09800).
2) (S)-1-Pyrroline-5-carboxylate <=> L-Glutamate 5-semialdehyde. L-Glutamate 5-semialdehyde <=> (S)-1-Pyrroline-5-carboxylate + H2O (R03314). Non-enzymatic.
3) L-Glutamate 5-semialdehyde => L-Glutamate. L-Glutamate 5-semialdehyde + NADP+ + H2O <=> L-Glutamate + NADPH + H+ (R13148, EC 1.2.1.88). Catalysed by RHH-type transcriptional regulator, proline utilization regulon repressor / proline dehydrogenase / delta 1-pyrroline-5-carboxylate dehydrogenase: putA.

Polyamine biosynthesis, arginine => agmatine => putrescine => spermidine (module M00133, partly present):
1) L-Arginine => Agmatine. L-Arginine <=> Agmatine + CO2 (R00566, EC 4.1.1.19). Catalysed by arginine decarboxylase: FOZ74_03090.
2) Agmatine => Putrescine. Reaction R01157. No gene is listed for this step.
3) New starting compound: S-Adenosyl-L-methionine => S-Adenosylmethioninamine. S-Adenosyl-L-methionine + H+ <=> S-Adenosylmethioninamine + CO2 (R00178, EC 4.1.1.50). Catalysed by S-adenosylmethionine decarboxylase: speD (FOZ74_01595).
4) S-Adenosylmethioninamine + Putrescine => Spermidine. S-Adenosylmethioninamine + Putrescine <=> 5'-Methylthioadenosine + Spermidine (R01920, EC 2.5.1.16). Catalysed by spermidine synthase: speE (FOZ74_01600), FOZ74_06905.

Further reactions:
* N-Acetylputrescine => N4-Acetylaminobutanal. N-Acetylputrescine + H2O + Oxygen <=> N4-Acetylaminobutanal + Ammonia + Hydrogen peroxide (R04025, EC 1.4.3.4). Catalysed by monoamine oxidase: FOZ74_12580.
* (S)-1-Pyrroline-5-carboxylate <=> L-Proline. L-Proline + NAD+ <=> (S)-1-Pyrroline-5-carboxylate + NADH + H+ (R01248, EC 1.5.1.2). Catalysed by pyrroline-5-carboxylate reductase: FOZ74_08845.
* Creatinine <=> Creatine. Creatinine + H2O <=> Creatine (R01884, EC 3.5.2.10). Catalysed by creatinine amidohydrolase: FOZ74_05780.
* L-Glutamate 5-semialdehyde => L-Glutamate. L-Glutamate 5-semialdehyde + NAD+ + H2O <=> L-Glutamate + NADH + H+ (R00245, EC 1.2.1.88). Catalysed by RHH-type transcriptional regulator, proline utilization regulon repressor / proline dehydrogenase / delta 1-pyrroline-5-carboxylate dehydrogenase: putA.
* (S)-1-Pyrroline-5-carboxylate => L-Glutamate. (S)-1-Pyrroline-5-carboxylate + NAD+ + 2 H2O <=> L-Glutamate + NADH + H+ (R00707, EC 1.2.1.88). Catalysed by RHH-type transcriptional regulator, proline utilization regulon repressor / proline dehydrogenase / delta 1-pyrroline-5-carboxylate dehydrogenase: putA.
* L-Proline => Hydroxyproline. L-Proline + 2-Oxoglutarate + Oxygen <=> Hydroxyproline + Succinate + CO2 (R01252, EC 1.14.11.2). Catalysed by prolyl 4-hydroxylase: FOZ74_03640.
* L-1-Pyrroline-3-hydroxy-5-carboxylate => Hydroxyproline. Hydroxyproline + NAD+ <=> L-1-Pyrroline-3-hydroxy-5-carboxylate + NADH + H+ (R03291, EC 1.5.1.2). Catalysed by pyrroline-5-carboxylate reductase: FOZ74_08845.
* L-1-Pyrroline-3-hydroxy-5-carboxylate => Hydroxyproline. Hydroxyproline + NADP+ <=> L-1-Pyrroline-3-hydroxy-5-carboxylate + NADPH + H+ (R03293, EC 1.5.1.2). Catalysed by pyrroline-5-carboxylate reductase: FOZ74_08845.
* L-4-Hydroxyglutamate semialdehyde => L-erythro-4-Hydroxyglutamate. L-erythro-4-Hydroxyglutamate + NADH + H+ <=> L-4-Hydroxyglutamate semialdehyde + NAD+ + H2O (R05051, EC 1.2.1.88). Catalysed by RHH-type transcriptional regulator, proline utilization regulon repressor / proline dehydrogenase / delta 1-pyrroline-5-carboxylate dehydrogenase: putA.
* L-1-Pyrroline-3-hydroxy-5-carboxylate => L-erythro-4-Hydroxyglutamate. L-1-Pyrroline-3-hydroxy-5-carboxylate + NAD+ + 2 H2O <=> L-erythro-4-Hydroxyglutamate + NADH + H+ (R04444, EC 1.2.1.88). Catalysed by RHH-type transcriptional regulator, proline utilization regulon repressor / proline dehydrogenase / delta 1-pyrroline-5-carboxylate dehydrogenase: putA.
* L-1-Pyrroline-3-hydroxy-5-carboxylate => L-erythro-4-Hydroxyglutamate. L-1-Pyrroline-3-hydroxy-5-carboxylate + NADP+ + 2 H2O <=> L-erythro-4-Hydroxyglutamate + NADPH + H+ (R04445, EC 1.2.1.88). Catalysed by RHH-type transcriptional regulator, proline utilization regulon repressor / proline dehydrogenase / delta 1-pyrroline-5-carboxylate dehydrogenase: putA.
* 1-Pyrroline-2-carboxylate => L-Proline. L-Proline + NAD+ <=> 1-Pyrroline-2-carboxylate + NADH + H+ (R01246, EC 1.5.1.1). Catalysed by 1-piperideine-2-carboxylate/1-pyrroline-2-carboxylate reductase [NAD(P)H]: FOZ74_12640.
* 1-Pyrroline-2-carboxylate => L-Proline. L-Proline + NADP+ <=> 1-Pyrroline-2-carboxylate + NADPH + H+ (R01249, EC 1.5.1.1). Catalysed by 1-piperideine-2-carboxylate/1-pyrroline-2-carboxylate reductase [NAD(P)H]: FOZ74_12640.

Modules complete in this genome:
* Proline biosynthesis, glutamate => proline (M00015)
* Proline degradation, proline => glutamate (M00970)
